Organism: Daucus carota
Source: MapMan bin assignment (PLAZA 5.0)

Genes assigned to this bin (3):
- DCAR_009315
- DCAR_009317
- DCAR_020911

MapMan bin: Lipid metabolism > sphingolipid biosynthesis > serine C-palmitoyltransferase complex > catalytic subunit LCB1
Identifier: 5.4.1.1
Parent bin: Lipid metabolism > sphingolipid biosynthesis > serine C-palmitoyltransferase complex
